Glycogen biosynthesis in Arcanobacterium phocae

Class: Glycan biosynthesis. Proteins placed by automatic annotation (unreviewed entries).

Member: glucose-1-phosphate adenylyltransferase (EC 2.7.7.27). Genes: glgC (SAMN04489737_1315, A0A1H2LJ03)
  alpha-D-glucose 1-phosphate + ATP + H(+) = ADP-alpha-D-glucose + diphosphate [RHEA:12120]
Other members. Genes: glgB (SAMN04489737_0063, A0A1H2L9P9)
